Organism: Prasinoderma coloniale
Source: MapMan bin assignment (PLAZA 5.0)

Genes assigned to this bin (4):
PRCOL_00000663, PRCOL_00001036, PRCOL_00005007, PRCOL_00006607

MapMan bin: Photosynthesis > photorespiration > glycerate:glycolate transporter
Identifier: 1.3.8
Parent bin: Photosynthesis > photorespiration
